RNA processing > pre-RNA splicing > U2-type-intron-specific major spliceosome > U5 small nuclear ribonucleoprotein particle (snRNP) > protein factor (PRPF6/PRP1/STA1)
Glycine max, MapMan bin assignment (MapMan store resource 533)

Identifier: 16.1.1.4.5
Parent bin: RNA processing > pre-RNA splicing > U2-type-intron-specific major spliceosome > U5 small nuclear ribonucleoprotein particle (snRNP)

Genes assigned to this bin (2):
- LOC100779042 (protein STABILIZED1)
- LOC100783360 (protein STABILIZED1)
